Ube2d3
Organism: Mus musculus (translated from human by orthology)
Evidence: text mining, prediction, high-throughput screens or automatic expansion of pathway diagrams; not curated as such by hand
Identifier: A0A0G2JE32

Text-mined or predicted regulation:
1. Dlx4 (Homeobox protein DLX-4) induces transcription of Ube2d3 [ExTRI; PMID 21044962]
2. Grhl3 (Grainyhead-like protein 3 homolog) induces transcription of Ube2d3 [ExTRI; PMID 21044962]
3. Transcription factors without a cited paper, each regulates transcription of Ube2d3: Arid2, Atf2, Creb1, E2f1, E2f7, Etv1, Foxp1, Foxp2, Gabpa, Hmbox1, Hsf1, Irf1, Klf1, Klf5, Nfatc1, Nrf1, Setdb1, Smad5, Sox6, Sox9, Sp4, Tbp, Tfdp1, Usf1, Zeb2, Zhx2, Znf318 [ReMap, DoRothEA confidence D]; Atf1 [ARACNe-GTEx, JASPAR, ReMap, DoRothEA confidence B]; Bhlhe40, Zfx [JASPAR, ReMap, DoRothEA confidence C]; Brca1, Tcf12 [ENCODE-proximal]; Cebpa, Ctcf, Egr1, Fos, Gata2, Gata3, Hnf4a, Mitf, Spi1, Stat1, Tfap2c [PAZAR, DoRothEA confidence D]; E2f6 [ENCODE-proximal, ReMap, DoRothEA confidence D]; Ets1 [ENCODE-proximal, PAZAR, ReMap, DoRothEA confidence B]; Foxk2, Irf2, Mxi1, Nfe2l2, Rela, Zbtb11 [ARACNe-GTEx, ReMap, DoRothEA confidence C]; Zbtb33 [ARACNe-GTEx, ENCODE-proximal, HOCOMOCO, JASPAR, ReMap, DoRothEA confidence B]